AMP biosynthesis via salvage pathway in Aequorivita viscosa

Class: Purine metabolism. Proteins placed by automatic annotation (unreviewed entries).

Sub-pathway: AMP from ADP
Step 1 of 1: adenylate kinase (EC 2.7.4.3). Genes: adk (SAMN04487908_105132, A0A1M6DXF6)
  AMP + ATP = 2 ADP [RHEA:12973]

Sub-pathway: AMP from adenine
Step 1 of 1: adenine phosphoribosyltransferase (EC 2.4.2.7). Genes: apt (SAMN04487908_1508, A0A1M6PJI4)
  AMP + diphosphate = 5-phospho-alpha-D-ribose 1-diphosphate + adenine [RHEA:16609]
